One subsystem of 9541 (GEMsforTrophicLevels), a genome-scale metabolic model of Macaca fascicularis: 49 reactions and 19 genes (part 2 of 2).

- 0.0005 1-acylglycerol-3P-10,13,16,19-doco + 0.0005 1-acylglycerol-3P-10,13,16-docosa + 0.0005 1-acylglycerol-3P-10-heptade + 0.0005 1-acylglycerol-3P-11,14,17-eico + 0.0005 1-acylglycerol-3P-11,14-eicosa + 0.0005 1-acylglycerol-3P-11-docose + 0.0005 1-acylglycerol-3P-11-eico + 0.0005 1-acylglycerol-3P-12,15,18,21-tetra + 0.0005 1-acylglycerol-3P-13,16,19-doco + 0.0005 1-acylglycerol-3P-13,16-docosa + 0.0005 1-acylglycerol-3P-13-docose + 0.0005 1-acylglycerol-3P-13-eicose + 0.0005 1-acylglycerol-3P-13-octade + 0.0005 1-acylglycerol-3P-15-tetra + 0.0931 1-acylglycerol-3P-4,7,10,13,16,19-doco + 0.0055 1-acylglycerol-3P-4,7,10,13,16-docosa + 0.0286 1-acylglycerol-3P-5,8,11,14,17-eico + 0.0005 1-acylglycerol-3P-5,8,11-eico + 0.0005 1-acylglycerol-3P-5-tetrade + 0.0005 1-acylglycerol-3P-6,9,12,15,18,21-tetra + 0.0005 1-acylglycerol-3P-6,9,12,15,18-tetraco + 0.0025 1-acylglycerol-3P-6,9,12,15-octa + 0.0005 1-acylglycerol-3P-6,9-octa + 0.0329 1-acylglycerol-3P-7,10,13,16,19-docosa + 0.0043 1-acylglycerol-3P-7,10,13,16-docosa + 0.0058 1-acylglycerol-3P-7-hexade + 0.0005 1-acylglycerol-3P-7-octade + 0.0005 1-acylglycerol-3P-7-tetrade + 0.0174 1-acylglycerol-3P-8,11,14,17-eico + 0.0005 1-acylglycerol-3P-8,11-eico + 0.0005 1-acylglycerol-3P-9,12,15,18,21-tetra + 0.0005 1-acylglycerol-3P-9,12,15,18-tetraco + 0.0005 1-acylglycerol-3P-9-eicose + 0.0005 1-acylglycerol-3P-9-heptade + 0.0005 1-acylglycerol-3P-9-octade + 0.0005 1-acylglycerol-3P-9-tetrade + 0.2005 1-acylglycerol-3P-arach + 0.0131 1-acylglycerol-3P-cis-vac + 0.0089 1-acylglycerol-3P-dihomo-gamma + 0.0005 1-acylglycerol-3P-docosa + 0.0005 1-acylglycerol-3P-eico + 0.0011 1-acylglycerol-3P-gamma-lin + 0.0005 1-acylglycerol-3P-heneico + 0.0005 1-acylglycerol-3P-heptade + 0.0005 1-acylglycerol-3P-hexacosa + 0.0005 1-acylglycerol-3P-hexecose + 0.0005 1-acylglycerol-3P-laur + 0.0177 1-acylglycerol-3P-lin + 0.0035 1-acylglycerol-3P-linolen + 0.0055 1-acylglycerol-3P-myrist + 0.0005 1-acylglycerol-3P-nanode + 0.0323 1-acylglycerol-3P-ol + 0.0337 1-acylglycerol-3P-palm + 0.0005 1-acylglycerol-3P-palmn + 0.0005 1-acylglycerol-3P-pentade + 0.4731 1-acylglycerol-3P-stea + 0.0005 1-acylglycerol-3P-tetraco + 0.0005 1-acylglycerol-3P-trico + 0.0005 1-acylglycerol-3P-tridec → 1-acylglycerol-3P-LD-PS pool (liver tissue) in the cytosol. HMR_0558, no gene assigned. PMID 16137926.
- 0.0005 1-acylglycerol-3P-10,13,16,19-doco + 0.0005 1-acylglycerol-3P-10,13,16-docosa + 0.0005 1-acylglycerol-3P-10-heptade + 0.0005 1-acylglycerol-3P-11,14,17-eico + 0.0005 1-acylglycerol-3P-11,14-eicosa + 0.0005 1-acylglycerol-3P-11-docose + 0.0005 1-acylglycerol-3P-11-eico + 0.0005 1-acylglycerol-3P-12,15,18,21-tetra + 0.0005 1-acylglycerol-3P-13,16,19-doco + 0.0005 1-acylglycerol-3P-13,16-docosa + 0.0005 1-acylglycerol-3P-13-docose + 0.0005 1-acylglycerol-3P-13-eicose + 0.0005 1-acylglycerol-3P-13-octade + 0.0005 1-acylglycerol-3P-15-tetra + 0.0269 1-acylglycerol-3P-4,7,10,13,16,19-doco + 0.0124 1-acylglycerol-3P-4,7,10,13,16-docosa + 0.0043 1-acylglycerol-3P-5,8,11,14,17-eico + 0.0005 1-acylglycerol-3P-5,8,11-eico + 0.0005 1-acylglycerol-3P-5-tetrade + 0.0005 1-acylglycerol-3P-6,9,12,15,18,21-tetra + 0.0005 1-acylglycerol-3P-6,9,12,15,18-tetraco + 0.0027 1-acylglycerol-3P-6,9,12,15-octa + 0.0005 1-acylglycerol-3P-6,9-octa + 0.0101 1-acylglycerol-3P-7,10,13,16,19-docosa + 0.0031 1-acylglycerol-3P-7,10,13,16-docosa + 0.0053 1-acylglycerol-3P-7-hexade + 0.0005 1-acylglycerol-3P-7-octade + 0.0005 1-acylglycerol-3P-7-tetrade + 0.0179 1-acylglycerol-3P-8,11,14,17-eico + 0.0005 1-acylglycerol-3P-8,11-eico + 0.0005 1-acylglycerol-3P-9,12,15,18,21-tetra + 0.0005 1-acylglycerol-3P-9,12,15,18-tetraco + 0.0005 1-acylglycerol-3P-9-eicose + 0.0005 1-acylglycerol-3P-9-heptade + 0.0005 1-acylglycerol-3P-9-octade + 0.0005 1-acylglycerol-3P-9-tetrade + 0.2118 1-acylglycerol-3P-arach + 0.0266 1-acylglycerol-3P-cis-vac + 0.0228 1-acylglycerol-3P-dihomo-gamma + 0.0005 1-acylglycerol-3P-docosa + 0.0005 1-acylglycerol-3P-eico + 0.0012 1-acylglycerol-3P-gamma-lin + 0.0005 1-acylglycerol-3P-heneico + 0.0005 1-acylglycerol-3P-heptade + 0.0005 1-acylglycerol-3P-hexacosa + 0.0005 1-acylglycerol-3P-hexecose + 0.0005 1-acylglycerol-3P-laur + 0.0678 1-acylglycerol-3P-lin + 0.0019 1-acylglycerol-3P-linolen + 0.0056 1-acylglycerol-3P-myrist + 0.0005 1-acylglycerol-3P-nanode + 0.136 1-acylglycerol-3P-ol + 0.0678 1-acylglycerol-3P-palm + 0.0005 1-acylglycerol-3P-palmn + 0.0005 1-acylglycerol-3P-pentade + 0.3553 1-acylglycerol-3P-stea + 0.0005 1-acylglycerol-3P-tetraco + 0.0005 1-acylglycerol-3P-trico + 0.0005 1-acylglycerol-3P-tridec → 1-acylglycerol-3P-LD-PI pool (liver tissue) in the cytosol. HMR_0559, no gene assigned. PMID 16137927.
- 0.002 1-acylglycerol-3P-10,13,16,19-doco + 0.002 1-acylglycerol-3P-10,13,16-docosa + 0.002 1-acylglycerol-3P-10-heptade + 0.002 1-acylglycerol-3P-11,14,17-eico + 0.002 1-acylglycerol-3P-11,14-eicosa + 0.002 1-acylglycerol-3P-11-docose + 0.002 1-acylglycerol-3P-11-eico + 0.002 1-acylglycerol-3P-12,15,18,21-tetra + 0.002 1-acylglycerol-3P-13,16,19-doco + 0.002 1-acylglycerol-3P-13,16-docosa + 0.002 1-acylglycerol-3P-13-docose + 0.002 1-acylglycerol-3P-13-eicose + 0.002 1-acylglycerol-3P-13-octade + 0.002 1-acylglycerol-3P-15-tetra + 0.003 1-acylglycerol-3P-4,7,10,13,16,19-doco + 0.002 1-acylglycerol-3P-4,7,10,13,16-docosa + 0.0068 1-acylglycerol-3P-5,8,11,14,17-eico + 0.002 1-acylglycerol-3P-5,8,11-eico + 0.002 1-acylglycerol-3P-5-tetrade + 0.002 1-acylglycerol-3P-6,9,12,15,18,21-tetra + 0.002 1-acylglycerol-3P-6,9,12,15,18-tetraco + 0.002 1-acylglycerol-3P-6,9,12,15-octa + 0.002 1-acylglycerol-3P-6,9-octa + 0.002 1-acylglycerol-3P-7,10,13,16,19-docosa + 0.002 1-acylglycerol-3P-7,10,13,16-docosa + 0.0358 1-acylglycerol-3P-7-hexade + 0.002 1-acylglycerol-3P-7-octade + 0.002 1-acylglycerol-3P-7-tetrade + 0.002 1-acylglycerol-3P-8,11,14,17-eico + 0.002 1-acylglycerol-3P-8,11-eico + 0.002 1-acylglycerol-3P-9,12,15,18,21-tetra + 0.002 1-acylglycerol-3P-9,12,15,18-tetraco + 0.002 1-acylglycerol-3P-9-eicose + 0.002 1-acylglycerol-3P-9-heptade + 0.002 1-acylglycerol-3P-9-octade + 0.002 1-acylglycerol-3P-9-tetrade + 0.0136 1-acylglycerol-3P-arach + 0.0453 1-acylglycerol-3P-cis-vac + 0.002 1-acylglycerol-3P-dihomo-gamma + 0.002 1-acylglycerol-3P-docosa + 0.002 1-acylglycerol-3P-eico + 0.002 1-acylglycerol-3P-gamma-lin + 0.002 1-acylglycerol-3P-heneico + 0.002 1-acylglycerol-3P-heptade + 0.002 1-acylglycerol-3P-hexacosa + 0.002 1-acylglycerol-3P-hexecose + 0.002 1-acylglycerol-3P-laur + 0.025 1-acylglycerol-3P-lin + 0.0075 1-acylglycerol-3P-linolen + 0.011 1-acylglycerol-3P-myrist + 0.002 1-acylglycerol-3P-nanode + 0.061 1-acylglycerol-3P-ol + 0.557 1-acylglycerol-3P-palm + 0.002 1-acylglycerol-3P-palmn + 0.002 1-acylglycerol-3P-pentade + 0.138 1-acylglycerol-3P-stea + 0.002 1-acylglycerol-3P-tetraco + 0.002 1-acylglycerol-3P-trico + 0.002 1-acylglycerol-3P-tridec → 1-acylglycerol-3P-LD-SM pool (liver tissue) in the cytosol. HMR_0560, no gene assigned. PMID 16137928.
- 0.0001 1-acylglycerol-3P-10,13,16,19-doco + 0.0001 1-acylglycerol-3P-10,13,16-docosa + 0.0001 1-acylglycerol-3P-10-heptade + 0.0001 1-acylglycerol-3P-11,14,17-eico + 0.0001 1-acylglycerol-3P-11,14-eicosa + 0.0001 1-acylglycerol-3P-11-docose + 0.0001 1-acylglycerol-3P-11-eico + 0.0001 1-acylglycerol-3P-12,15,18,21-tetra + 0.0001 1-acylglycerol-3P-13,16,19-doco + 0.0001 1-acylglycerol-3P-13,16-docosa + 0.0001 1-acylglycerol-3P-13-docose + 0.0001 1-acylglycerol-3P-13-eicose + 0.0001 1-acylglycerol-3P-13-octade + 0.0001 1-acylglycerol-3P-15-tetra + 0.0081 1-acylglycerol-3P-4,7,10,13,16,19-doco + 0.0016 1-acylglycerol-3P-4,7,10,13,16-docosa + 0.0003 1-acylglycerol-3P-5,8,11,14,17-eico + 0.0001 1-acylglycerol-3P-5,8,11-eico + 0.0001 1-acylglycerol-3P-5-tetrade + 0.0001 1-acylglycerol-3P-6,9,12,15,18,21-tetra + 0.0001 1-acylglycerol-3P-6,9,12,15,18-tetraco + 0.0025 1-acylglycerol-3P-6,9,12,15-octa + 0.0001 1-acylglycerol-3P-6,9-octa + 0.0018 1-acylglycerol-3P-7,10,13,16,19-docosa + 0.0032 1-acylglycerol-3P-7,10,13,16-docosa + 0.0229 1-acylglycerol-3P-7-hexade + 0.0001 1-acylglycerol-3P-7-octade + 0.0001 1-acylglycerol-3P-7-tetrade + 0.0001 1-acylglycerol-3P-8,11,14,17-eico + 0.0001 1-acylglycerol-3P-8,11-eico + 0.0001 1-acylglycerol-3P-9,12,15,18,21-tetra + 0.0001 1-acylglycerol-3P-9,12,15,18-tetraco + 0.0001 1-acylglycerol-3P-9-eicose + 0.0001 1-acylglycerol-3P-9-heptade + 0.0001 1-acylglycerol-3P-9-octade + 0.0001 1-acylglycerol-3P-9-tetrade + 0.0521 1-acylglycerol-3P-arach + 0.0217 1-acylglycerol-3P-cis-vac + 0.0023 1-acylglycerol-3P-dihomo-gamma + 0.0001 1-acylglycerol-3P-docosa + 0.0001 1-acylglycerol-3P-eico + 0.003 1-acylglycerol-3P-gamma-lin + 0.0001 1-acylglycerol-3P-heneico + 0.0001 1-acylglycerol-3P-heptade + 0.0001 1-acylglycerol-3P-hexacosa + 0.0001 1-acylglycerol-3P-hexecose + 0.0001 1-acylglycerol-3P-laur + 0.281 1-acylglycerol-3P-lin + 0.0119 1-acylglycerol-3P-linolen + 0.0024 1-acylglycerol-3P-myrist + 0.0001 1-acylglycerol-3P-nanode + 0.4226 1-acylglycerol-3P-ol + 0.12 1-acylglycerol-3P-palm + 0.0001 1-acylglycerol-3P-palmn + 0.0001 1-acylglycerol-3P-pentade + 0.0384 1-acylglycerol-3P-stea + 0.0001 1-acylglycerol-3P-tetraco + 0.0001 1-acylglycerol-3P-trico + 0.0001 1-acylglycerol-3P-tridec → 1-acylglycerol-3P-bile-PC pool in the cytosol. HMR_0561, no gene assigned. PMID 3111757.
- acyl-CoA pool ⇌ 0.0004 (10Z)-heptadecenoyl-CoA + 0.0004 (11Z)-docosenoyl-CoA + 0.0004 (11Z)-eicosenoyl-CoA + 0.0004 (11Z,14Z)-eicosadienoyl-CoA + 0.0004 (11Z,14Z,17Z)-eicosatrienoyl-CoA + 0.0004 (13Z)-docosenoyl-CoA + 0.0004 (13Z)-eicosenoyl-CoA + 0.0004 (13Z)-octadecenoyl-CoA + 0.0004 (13Z,16Z)-docosadienoyl-CoA + 0.0004 (15Z)-tetracosenoyl-CoA + 0.0038 (4Z,7Z,10Z,13Z,16Z)-docosapentaenoyl-CoA + 0.0278 (4Z,7Z,10Z,13Z,16Z,19Z)-docosahexaenoyl-CoA + 0.0004 (5Z,8Z,11Z)-eicosatrienoyl-CoA + 0.0116 (5Z,8Z,11Z,14Z,17Z)-eicosapentaenoyl-CoA + 0.0004 (6Z,9Z)-octadecadienoyl-CoA + 0.0025 (6Z,9Z,12Z,15Z)-octadecatetraenoyl-CoA + 0.0004 (6Z,9Z,12Z,15Z,18Z)-tetracosapentaenoyl-CoA + 0.0004 (6Z,9Z,12Z,15Z,18Z,21Z)-tetracosahexaenoyl-CoA + 0.0004 (7Z)-octadecenoyl-CoA + 0.0004 (7Z)-tetradecenoyl-CoA + 0.0014 (7Z,10Z,13Z,16Z)-docosatetraenoyl-CoA + 0.0059 (7Z,10Z,13Z,16Z,19Z)-docosapentaenoyl-CoA + 0.0004 (8Z,11Z)-eicosadienoyl-CoA + 0.0115 (8Z,11Z,14Z,17Z)-eicosatetraenoyl-CoA + 0.0004 (9E)-octadecenoyl-CoA + 0.0004 (9E)-tetradecenoyl-CoA + 0.0004 (9Z,12Z,15Z,18Z)-tetracosatetraenoyl-CoA + 0.0004 (9Z,12Z,15Z,18Z,21Z)-tetracosapentaenoyl-CoA + 0.0004 10,13,16,19-docosatetraenoyl-CoA + 0.0004 10,13,16-docosatrienoyl-CoA + 0.0004 12,15,18,21-tetracosatetraenoyl-CoA + 0.0004 13,16,19-docosatrienoyl-CoA + 0.0004 5-tetradecenoyl-CoA + 0.0004 7-hexadecenoyl-CoA + 0.0004 9-eicosenoyl-CoA + 0.0004 9-heptadecenoyl-CoA + 0.1083 arachidonyl-CoA + 0.025 cis-vaccenoyl-CoA + 0.0215 dihomo-gamma-linolenoyl-CoA + 0.0004 docosanoyl-CoA + 0.0004 eicosanoyl-CoA + 0.0029 gamma-linolenoyl-CoA + 0.0004 heneicosanoyl-CoA + 0.0004 heptadecanoyl-CoA + 0.0004 hexacosanoyl-CoA + 0.0004 hexacosenoyl-CoA + 0.0004 lauroyl-CoA + 0.0084 linolenoyl-CoA + 0.1915 linoleoyl-CoA + 0.0133 myristoyl-CoA + 0.0004 nonadecanoyl-CoA + 0.1545 oleoyl-CoA + 0.0219 palmitoleoyl-CoA + 0.222 palmitoyl-CoA + 0.0004 pentadecanoyl-CoA + 0.1498 stearoyl-CoA + 0.0004 tetracosanoyl-CoA + 0.0004 tricosanoyl-CoA + 0.0004 tridecanoyl-CoA in the cytosol. acyl-CoA pool formation and breakdown, no gene assigned.
- 0.0001 (10Z)-heptadecenoyl-CoA + 0.0001 (11Z)-docosenoyl-CoA + 0.0001 (11Z)-eicosenoyl-CoA + 0.0001 (11Z,14Z)-eicosadienoyl-CoA + 0.0001 (11Z,14Z,17Z)-eicosatrienoyl-CoA + 0.0001 (13Z)-docosenoyl-CoA + 0.0001 (13Z)-eicosenoyl-CoA + 0.0001 (13Z)-octadecenoyl-CoA + 0.0001 (13Z,16Z)-docosadienoyl-CoA + 0.0001 (15Z)-tetracosenoyl-CoA + 0.0008 (4Z,7Z,10Z,13Z,16Z)-docosapentaenoyl-CoA + 0.0268 (4Z,7Z,10Z,13Z,16Z,19Z)-docosahexaenoyl-CoA + 0.0001 (5Z,8Z,11Z)-eicosatrienoyl-CoA + 0.0068 (5Z,8Z,11Z,14Z,17Z)-eicosapentaenoyl-CoA + 0.0001 (6Z,9Z)-octadecadienoyl-CoA + 0.0024 (6Z,9Z,12Z,15Z)-octadecatetraenoyl-CoA + 0.0001 (6Z,9Z,12Z,15Z,18Z)-tetracosapentaenoyl-CoA + 0.0001 (6Z,9Z,12Z,15Z,18Z,21Z)-tetracosahexaenoyl-CoA + 0.0001 (7Z)-octadecenoyl-CoA + 0.0001 (7Z)-tetradecenoyl-CoA + 0.0008 (7Z,10Z,13Z,16Z)-docosatetraenoyl-CoA + 0.0053 (7Z,10Z,13Z,16Z,19Z)-docosapentaenoyl-CoA + 0.0001 (8Z,11Z)-eicosadienoyl-CoA + 0.0001 (8Z,11Z,14Z,17Z)-eicosatetraenoyl-CoA + 0.0001 (9E)-octadecenoyl-CoA + 0.0001 (9E)-tetradecenoyl-CoA + 0.0001 (9Z,12Z,15Z,18Z)-tetracosatetraenoyl-CoA + 0.0001 (9Z,12Z,15Z,18Z,21Z)-tetracosapentaenoyl-CoA + 0.0001 10,13,16,19-docosatetraenoyl-CoA + 0.0001 10,13,16-docosatrienoyl-CoA + 0.0001 12,15,18,21-tetracosatetraenoyl-CoA + 0.0001 13,16,19-docosatrienoyl-CoA + 0.0001 5-tetradecenoyl-CoA + 0.0288 7-hexadecenoyl-CoA + 0.0001 9-eicosenoyl-CoA + 0.0001 9-heptadecenoyl-CoA + 0.0544 arachidonyl-CoA + 0.0241 cis-vaccenoyl-CoA + 0.0091 dihomo-gamma-linolenoyl-CoA + 0.0001 docosanoyl-CoA + 0.0001 eicosanoyl-CoA + 0.0048 gamma-linolenoyl-CoA + 0.0001 heneicosanoyl-CoA + 0.0001 heptadecanoyl-CoA + 0.0001 hexacosanoyl-CoA + 0.0001 hexacosenoyl-CoA + 0.0001 lauroyl-CoA + 0.0031 linolenoyl-CoA + 0.16 linoleoyl-CoA + 0.0174 myristoyl-CoA + 0.0001 nonadecanoyl-CoA + 0.2632 oleoyl-CoA + 0.0001 palmitoleoyl-CoA + 0.27 palmitoyl-CoA + 0.0001 pentadecanoyl-CoA + 0.118 stearoyl-CoA + 0.0001 tetracosanoyl-CoA + 0.0001 tricosanoyl-CoA + 0.0001 tridecanoyl-CoA → acyl-CoA-CL pool (liver tissue) in the cytosol. HMR_0545, no gene assigned. PMID 1550861.
- 0.0001 (10Z)-heptadecenoyl-CoA + 0.0001 (11Z)-docosenoyl-CoA + 0.0001 (11Z)-eicosenoyl-CoA + 0.0001 (11Z,14Z)-eicosadienoyl-CoA + 0.0001 (11Z,14Z,17Z)-eicosatrienoyl-CoA + 0.0001 (13Z)-docosenoyl-CoA + 0.0001 (13Z)-eicosenoyl-CoA + 0.0001 (13Z)-octadecenoyl-CoA + 0.0001 (13Z,16Z)-docosadienoyl-CoA + 0.0001 (15Z)-tetracosenoyl-CoA + 0.0016 (4Z,7Z,10Z,13Z,16Z)-docosapentaenoyl-CoA + 0.0081 (4Z,7Z,10Z,13Z,16Z,19Z)-docosahexaenoyl-CoA + 0.0001 (5Z,8Z,11Z)-eicosatrienoyl-CoA + 0.0003 (5Z,8Z,11Z,14Z,17Z)-eicosapentaenoyl-CoA + 0.0001 (6Z,9Z)-octadecadienoyl-CoA + 0.0025 (6Z,9Z,12Z,15Z)-octadecatetraenoyl-CoA + 0.0001 (6Z,9Z,12Z,15Z,18Z)-tetracosapentaenoyl-CoA + 0.0001 (6Z,9Z,12Z,15Z,18Z,21Z)-tetracosahexaenoyl-CoA + 0.0001 (7Z)-octadecenoyl-CoA + 0.0001 (7Z)-tetradecenoyl-CoA + 0.0032 (7Z,10Z,13Z,16Z)-docosatetraenoyl-CoA + 0.0018 (7Z,10Z,13Z,16Z,19Z)-docosapentaenoyl-CoA + 0.0001 (8Z,11Z)-eicosadienoyl-CoA + 0.0001 (8Z,11Z,14Z,17Z)-eicosatetraenoyl-CoA + 0.0001 (9E)-octadecenoyl-CoA + 0.0001 (9E)-tetradecenoyl-CoA + 0.0001 (9Z,12Z,15Z,18Z)-tetracosatetraenoyl-CoA + 0.0001 (9Z,12Z,15Z,18Z,21Z)-tetracosapentaenoyl-CoA + 0.0001 10,13,16,19-docosatetraenoyl-CoA + 0.0001 10,13,16-docosatrienoyl-CoA + 0.0001 12,15,18,21-tetracosatetraenoyl-CoA + 0.0001 13,16,19-docosatrienoyl-CoA + 0.0001 5-tetradecenoyl-CoA + 0.0229 7-hexadecenoyl-CoA + 0.0001 9-eicosenoyl-CoA + 0.0001 9-heptadecenoyl-CoA + 0.0521 arachidonyl-CoA + 0.0217 cis-vaccenoyl-CoA + 0.0023 dihomo-gamma-linolenoyl-CoA + 0.0001 docosanoyl-CoA + 0.0001 eicosanoyl-CoA + 0.003 gamma-linolenoyl-CoA + 0.0001 heneicosanoyl-CoA + 0.0001 heptadecanoyl-CoA + 0.0001 hexacosanoyl-CoA + 0.0001 hexacosenoyl-CoA + 0.0001 lauroyl-CoA + 0.0119 linolenoyl-CoA + 0.281 linoleoyl-CoA + 0.0024 myristoyl-CoA + 0.0001 nonadecanoyl-CoA + 0.4226 oleoyl-CoA + 0.0001 palmitoleoyl-CoA + 0.12 palmitoyl-CoA + 0.0001 pentadecanoyl-CoA + 0.0384 stearoyl-CoA + 0.0001 tetracosanoyl-CoA + 0.0001 tricosanoyl-CoA + 0.0001 tridecanoyl-CoA → acyl-CoA-LD-TG2 pool (liver tissue) in the cytosol. HMR_0546, no gene assigned. PMID 16137923.
- 0.0001 (10Z)-heptadecenoyl-CoA + 0.0001 (11Z)-docosenoyl-CoA + 0.0001 (11Z)-eicosenoyl-CoA + 0.0001 (11Z,14Z)-eicosadienoyl-CoA + 0.0001 (11Z,14Z,17Z)-eicosatrienoyl-CoA + 0.0001 (13Z)-docosenoyl-CoA + 0.0001 (13Z)-eicosenoyl-CoA + 0.0001 (13Z)-octadecenoyl-CoA + 0.0001 (13Z,16Z)-docosadienoyl-CoA + 0.0001 (15Z)-tetracosenoyl-CoA + 0.0011 (4Z,7Z,10Z,13Z,16Z)-docosapentaenoyl-CoA + 0.0221 (4Z,7Z,10Z,13Z,16Z,19Z)-docosahexaenoyl-CoA + 0.0001 (5Z,8Z,11Z)-eicosatrienoyl-CoA + 0.0035 (5Z,8Z,11Z,14Z,17Z)-eicosapentaenoyl-CoA + 0.0001 (6Z,9Z)-octadecadienoyl-CoA + 0.0026 (6Z,9Z,12Z,15Z)-octadecatetraenoyl-CoA + 0.0001 (6Z,9Z,12Z,15Z,18Z)-tetracosapentaenoyl-CoA + 0.0001 (6Z,9Z,12Z,15Z,18Z,21Z)-tetracosahexaenoyl-CoA + 0.0001 (7Z)-octadecenoyl-CoA + 0.0001 (7Z)-tetradecenoyl-CoA + 0.0022 (7Z,10Z,13Z,16Z)-docosatetraenoyl-CoA + 0.0038 (7Z,10Z,13Z,16Z,19Z)-docosapentaenoyl-CoA + 0.0001 (8Z,11Z)-eicosadienoyl-CoA + 0.0001 (8Z,11Z,14Z,17Z)-eicosatetraenoyl-CoA + 0.0001 (9E)-octadecenoyl-CoA + 0.0001 (9E)-tetradecenoyl-CoA + 0.0001 (9Z,12Z,15Z,18Z)-tetracosatetraenoyl-CoA + 0.0001 (9Z,12Z,15Z,18Z,21Z)-tetracosapentaenoyl-CoA + 0.0001 10,13,16,19-docosatetraenoyl-CoA + 0.0001 10,13,16-docosatrienoyl-CoA + 0.0001 12,15,18,21-tetracosatetraenoyl-CoA + 0.0001 13,16,19-docosatrienoyl-CoA + 0.0001 5-tetradecenoyl-CoA + 0.014 7-hexadecenoyl-CoA + 0.0001 9-eicosenoyl-CoA + 0.0001 9-heptadecenoyl-CoA + 0.0264 arachidonyl-CoA + 0.0194 cis-vaccenoyl-CoA + 0.0141 dihomo-gamma-linolenoyl-CoA + 0.0001 docosanoyl-CoA + 0.0001 eicosanoyl-CoA + 0.0081 gamma-linolenoyl-CoA + 0.0001 heneicosanoyl-CoA + 0.0001 heptadecanoyl-CoA + 0.0001 hexacosanoyl-CoA + 0.0001 hexacosenoyl-CoA + 0.0001 lauroyl-CoA + 0.0023 linolenoyl-CoA + 0.278 linoleoyl-CoA + 0.003 myristoyl-CoA + 0.0001 nonadecanoyl-CoA + 0.4519 oleoyl-CoA + 0.0001 palmitoleoyl-CoA + 0.0849 palmitoyl-CoA + 0.0001 pentadecanoyl-CoA + 0.0584 stearoyl-CoA + 0.0001 tetracosanoyl-CoA + 0.0001 tricosanoyl-CoA + 0.0001 tridecanoyl-CoA → acyl-CoA-LD-TG3 pool (liver tissue) in the cytosol. HMR_0547, no gene assigned. PMID 16137924.
- 0.0005 (10Z)-heptadecenoyl-CoA + 0.0005 (11Z)-docosenoyl-CoA + 0.0005 (11Z)-eicosenoyl-CoA + 0.0005 (11Z,14Z)-eicosadienoyl-CoA + 0.0005 (11Z,14Z,17Z)-eicosatrienoyl-CoA + 0.0005 (13Z)-docosenoyl-CoA + 0.0005 (13Z)-eicosenoyl-CoA + 0.0005 (13Z)-octadecenoyl-CoA + 0.0005 (13Z,16Z)-docosadienoyl-CoA + 0.0005 (15Z)-tetracosenoyl-CoA + 0.0039 (4Z,7Z,10Z,13Z,16Z)-docosapentaenoyl-CoA + 0.0252 (4Z,7Z,10Z,13Z,16Z,19Z)-docosahexaenoyl-CoA + 0.0005 (5Z,8Z,11Z)-eicosatrienoyl-CoA + 0.0109 (5Z,8Z,11Z,14Z,17Z)-eicosapentaenoyl-CoA + 0.0005 (6Z,9Z)-octadecadienoyl-CoA + 0.0026 (6Z,9Z,12Z,15Z)-octadecatetraenoyl-CoA + 0.0005 (6Z,9Z,12Z,15Z,18Z)-tetracosapentaenoyl-CoA + 0.0005 (6Z,9Z,12Z,15Z,18Z,21Z)-tetracosahexaenoyl-CoA + 0.0005 (7Z)-octadecenoyl-CoA + 0.0005 (7Z)-tetradecenoyl-CoA + 0.0011 (7Z,10Z,13Z,16Z)-docosatetraenoyl-CoA + 0.0056 (7Z,10Z,13Z,16Z,19Z)-docosapentaenoyl-CoA + 0.0005 (8Z,11Z)-eicosadienoyl-CoA + 0.0178 (8Z,11Z,14Z,17Z)-eicosatetraenoyl-CoA + 0.0005 (9E)-octadecenoyl-CoA + 0.0005 (9E)-tetradecenoyl-CoA + 0.0005 (9Z,12Z,15Z,18Z)-tetracosatetraenoyl-CoA + 0.0005 (9Z,12Z,15Z,18Z,21Z)-tetracosapentaenoyl-CoA + 0.0005 10,13,16,19-docosatetraenoyl-CoA + 0.0005 10,13,16-docosatrienoyl-CoA + 0.0005 12,15,18,21-tetracosatetraenoyl-CoA + 0.0005 13,16,19-docosatrienoyl-CoA + 0.0005 5-tetradecenoyl-CoA + 0.0105 7-hexadecenoyl-CoA + 0.0005 9-eicosenoyl-CoA + 0.0005 9-heptadecenoyl-CoA + 0.0709 arachidonyl-CoA + 0.0271 cis-vaccenoyl-CoA + 0.0228 dihomo-gamma-linolenoyl-CoA + 0.0005 docosanoyl-CoA + 0.0005 eicosanoyl-CoA + 0.0036 gamma-linolenoyl-CoA + 0.0005 heneicosanoyl-CoA + 0.0005 heptadecanoyl-CoA + 0.0005 hexacosanoyl-CoA + 0.0005 hexacosenoyl-CoA + 0.0005 lauroyl-CoA + 0.0047 linolenoyl-CoA + 0.2479 linoleoyl-CoA + 0.0054 myristoyl-CoA + 0.0005 nonadecanoyl-CoA + 0.1143 oleoyl-CoA + 0.0005 palmitoleoyl-CoA + 0.2781 palmitoyl-CoA + 0.0005 pentadecanoyl-CoA + 0.1271 stearoyl-CoA + 0.0005 tetracosanoyl-CoA + 0.0005 tricosanoyl-CoA + 0.0005 tridecanoyl-CoA → acyl-CoA-LD-PC pool (liver tissue) in the cytosol. HMR_0548, no gene assigned. PMID 16137925.
- 0.0005 (10Z)-heptadecenoyl-CoA + 0.0005 (11Z)-docosenoyl-CoA + 0.0005 (11Z)-eicosenoyl-CoA + 0.0005 (11Z,14Z)-eicosadienoyl-CoA + 0.0005 (11Z,14Z,17Z)-eicosatrienoyl-CoA + 0.0005 (13Z)-docosenoyl-CoA + 0.0005 (13Z)-eicosenoyl-CoA + 0.0005 (13Z)-octadecenoyl-CoA + 0.0005 (13Z,16Z)-docosadienoyl-CoA + 0.0005 (15Z)-tetracosenoyl-CoA + 0.0052 (4Z,7Z,10Z,13Z,16Z)-docosapentaenoyl-CoA + 0.0459 (4Z,7Z,10Z,13Z,16Z,19Z)-docosahexaenoyl-CoA + 0.0005 (5Z,8Z,11Z)-eicosatrienoyl-CoA + 0.0221 (5Z,8Z,11Z,14Z,17Z)-eicosapentaenoyl-CoA + 0.0005 (6Z,9Z)-octadecadienoyl-CoA + 0.0025 (6Z,9Z,12Z,15Z)-octadecatetraenoyl-CoA + 0.0005 (6Z,9Z,12Z,15Z,18Z)-tetracosapentaenoyl-CoA + 0.0005 (6Z,9Z,12Z,15Z,18Z,21Z)-tetracosahexaenoyl-CoA + 0.0005 (7Z)-octadecenoyl-CoA + 0.0005 (7Z)-tetradecenoyl-CoA + 0.0007 (7Z,10Z,13Z,16Z)-docosatetraenoyl-CoA + 0.0067 (7Z,10Z,13Z,16Z,19Z)-docosapentaenoyl-CoA + 0.0005 (8Z,11Z)-eicosadienoyl-CoA + 0.0163 (8Z,11Z,14Z,17Z)-eicosatetraenoyl-CoA + 0.0005 (9E)-octadecenoyl-CoA + 0.0005 (9E)-tetradecenoyl-CoA + 0.0005 (9Z,12Z,15Z,18Z)-tetracosatetraenoyl-CoA + 0.0005 (9Z,12Z,15Z,18Z,21Z)-tetracosapentaenoyl-CoA + 0.0005 10,13,16,19-docosatetraenoyl-CoA + 0.0005 10,13,16-docosatrienoyl-CoA + 0.0005 12,15,18,21-tetracosatetraenoyl-CoA + 0.0005 13,16,19-docosatrienoyl-CoA + 0.0005 5-tetradecenoyl-CoA + 0.0327 7-hexadecenoyl-CoA + 0.0005 9-eicosenoyl-CoA + 0.0005 9-heptadecenoyl-CoA + 0.2125 arachidonyl-CoA + 0.0285 cis-vaccenoyl-CoA + 0.0411 dihomo-gamma-linolenoyl-CoA + 0.0005 docosanoyl-CoA + 0.0005 eicosanoyl-CoA + 0.0011 gamma-linolenoyl-CoA + 0.0005 heneicosanoyl-CoA + 0.0005 heptadecanoyl-CoA + 0.0005 hexacosanoyl-CoA + 0.0005 hexacosenoyl-CoA + 0.0005 lauroyl-CoA + 0.0166 linolenoyl-CoA + 0.1312 linoleoyl-CoA + 0.0319 myristoyl-CoA + 0.0005 nonadecanoyl-CoA + 0.0619 oleoyl-CoA + 0.0005 palmitoleoyl-CoA + 0.1243 palmitoyl-CoA + 0.0005 pentadecanoyl-CoA + 0.1983 stearoyl-CoA + 0.0005 tetracosanoyl-CoA + 0.0005 tricosanoyl-CoA + 0.0005 tridecanoyl-CoA → acyl-CoA-LD-PE pool (liver tissue) in the cytosol. HMR_0549, no gene assigned. PMID 16137926.
- 0.0005 (10Z)-heptadecenoyl-CoA + 0.0005 (11Z)-docosenoyl-CoA + 0.0005 (11Z)-eicosenoyl-CoA + 0.0005 (11Z,14Z)-eicosadienoyl-CoA + 0.0005 (11Z,14Z,17Z)-eicosatrienoyl-CoA + 0.0005 (13Z)-docosenoyl-CoA + 0.0005 (13Z)-eicosenoyl-CoA + 0.0005 (13Z)-octadecenoyl-CoA + 0.0005 (13Z,16Z)-docosadienoyl-CoA + 0.0005 (15Z)-tetracosenoyl-CoA + 0.0055 (4Z,7Z,10Z,13Z,16Z)-docosapentaenoyl-CoA + 0.0931 (4Z,7Z,10Z,13Z,16Z,19Z)-docosahexaenoyl-CoA + 0.0005 (5Z,8Z,11Z)-eicosatrienoyl-CoA + 0.0286 (5Z,8Z,11Z,14Z,17Z)-eicosapentaenoyl-CoA + 0.0005 (6Z,9Z)-octadecadienoyl-CoA + 0.0025 (6Z,9Z,12Z,15Z)-octadecatetraenoyl-CoA + 0.0005 (6Z,9Z,12Z,15Z,18Z)-tetracosapentaenoyl-CoA + 0.0005 (6Z,9Z,12Z,15Z,18Z,21Z)-tetracosahexaenoyl-CoA + 0.0005 (7Z)-octadecenoyl-CoA + 0.0005 (7Z)-tetradecenoyl-CoA + 0.0043 (7Z,10Z,13Z,16Z)-docosatetraenoyl-CoA + 0.0329 (7Z,10Z,13Z,16Z,19Z)-docosapentaenoyl-CoA + 0.0005 (8Z,11Z)-eicosadienoyl-CoA + 0.0174 (8Z,11Z,14Z,17Z)-eicosatetraenoyl-CoA + 0.0005 (9E)-octadecenoyl-CoA + 0.0005 (9E)-tetradecenoyl-CoA + 0.0005 (9Z,12Z,15Z,18Z)-tetracosatetraenoyl-CoA + 0.0005 (9Z,12Z,15Z,18Z,21Z)-tetracosapentaenoyl-CoA + 0.0005 10,13,16,19-docosatetraenoyl-CoA + 0.0005 10,13,16-docosatrienoyl-CoA + 0.0005 12,15,18,21-tetracosatetraenoyl-CoA + 0.0005 13,16,19-docosatrienoyl-CoA + 0.0005 5-tetradecenoyl-CoA + 0.0058 7-hexadecenoyl-CoA + 0.0005 9-eicosenoyl-CoA + 0.0005 9-heptadecenoyl-CoA + 0.2005 arachidonyl-CoA + 0.0131 cis-vaccenoyl-CoA + 0.0089 dihomo-gamma-linolenoyl-CoA + 0.0005 docosanoyl-CoA + 0.0005 eicosanoyl-CoA + 0.0011 gamma-linolenoyl-CoA + 0.0005 heneicosanoyl-CoA + 0.0005 heptadecanoyl-CoA + 0.0005 hexacosanoyl-CoA + 0.0005 hexacosenoyl-CoA + 0.0005 lauroyl-CoA + 0.0035 linolenoyl-CoA + 0.0177 linoleoyl-CoA + 0.0055 myristoyl-CoA + 0.0005 nonadecanoyl-CoA + 0.0323 oleoyl-CoA + 0.0005 palmitoleoyl-CoA + 0.0337 palmitoyl-CoA + 0.0005 pentadecanoyl-CoA + 0.4731 stearoyl-CoA + 0.0005 tetracosanoyl-CoA + 0.0005 tricosanoyl-CoA + 0.0005 tridecanoyl-CoA → acyl-CoA-LD-PS pool (liver tissue) in the cytosol. HMR_0550, no gene assigned. PMID 16137927.
- 0.0005 (10Z)-heptadecenoyl-CoA + 0.0005 (11Z)-docosenoyl-CoA + 0.0005 (11Z)-eicosenoyl-CoA + 0.0005 (11Z,14Z)-eicosadienoyl-CoA + 0.0005 (11Z,14Z,17Z)-eicosatrienoyl-CoA + 0.0005 (13Z)-docosenoyl-CoA + 0.0005 (13Z)-eicosenoyl-CoA + 0.0005 (13Z)-octadecenoyl-CoA + 0.0005 (13Z,16Z)-docosadienoyl-CoA + 0.0005 (15Z)-tetracosenoyl-CoA + 0.0124 (4Z,7Z,10Z,13Z,16Z)-docosapentaenoyl-CoA + 0.0269 (4Z,7Z,10Z,13Z,16Z,19Z)-docosahexaenoyl-CoA + 0.0005 (5Z,8Z,11Z)-eicosatrienoyl-CoA + 0.0043 (5Z,8Z,11Z,14Z,17Z)-eicosapentaenoyl-CoA + 0.0005 (6Z,9Z)-octadecadienoyl-CoA + 0.0027 (6Z,9Z,12Z,15Z)-octadecatetraenoyl-CoA + 0.0005 (6Z,9Z,12Z,15Z,18Z)-tetracosapentaenoyl-CoA + 0.0005 (6Z,9Z,12Z,15Z,18Z,21Z)-tetracosahexaenoyl-CoA + 0.0005 (7Z)-octadecenoyl-CoA + 0.0005 (7Z)-tetradecenoyl-CoA + 0.0031 (7Z,10Z,13Z,16Z)-docosatetraenoyl-CoA + 0.0101 (7Z,10Z,13Z,16Z,19Z)-docosapentaenoyl-CoA + 0.0005 (8Z,11Z)-eicosadienoyl-CoA + 0.0179 (8Z,11Z,14Z,17Z)-eicosatetraenoyl-CoA + 0.0005 (9E)-octadecenoyl-CoA + 0.0005 (9E)-tetradecenoyl-CoA + 0.0005 (9Z,12Z,15Z,18Z)-tetracosatetraenoyl-CoA + 0.0005 (9Z,12Z,15Z,18Z,21Z)-tetracosapentaenoyl-CoA + 0.0005 10,13,16,19-docosatetraenoyl-CoA + 0.0005 10,13,16-docosatrienoyl-CoA + 0.0005 12,15,18,21-tetracosatetraenoyl-CoA + 0.0005 13,16,19-docosatrienoyl-CoA + 0.0005 5-tetradecenoyl-CoA + 0.0053 7-hexadecenoyl-CoA + 0.0005 9-eicosenoyl-CoA + 0.0005 9-heptadecenoyl-CoA + 0.2118 arachidonyl-CoA + 0.0266 cis-vaccenoyl-CoA + 0.0228 dihomo-gamma-linolenoyl-CoA + 0.0005 docosanoyl-CoA + 0.0005 eicosanoyl-CoA + 0.0012 gamma-linolenoyl-CoA + 0.0005 heneicosanoyl-CoA + 0.0005 heptadecanoyl-CoA + 0.0005 hexacosanoyl-CoA + 0.0005 hexacosenoyl-CoA + 0.0005 lauroyl-CoA + 0.0019 linolenoyl-CoA + 0.0678 linoleoyl-CoA + 0.0056 myristoyl-CoA + 0.0005 nonadecanoyl-CoA + 0.136 oleoyl-CoA + 0.0005 palmitoleoyl-CoA + 0.0678 palmitoyl-CoA + 0.0005 pentadecanoyl-CoA + 0.3553 stearoyl-CoA + 0.0005 tetracosanoyl-CoA + 0.0005 tricosanoyl-CoA + 0.0005 tridecanoyl-CoA → acyl-CoA-LD-PI pool (liver tissue) in the cytosol. HMR_0551, no gene assigned. PMID 16137928.
- 0.002 (10Z)-heptadecenoyl-CoA + 0.002 (11Z)-docosenoyl-CoA + 0.002 (11Z)-eicosenoyl-CoA + 0.002 (11Z,14Z)-eicosadienoyl-CoA + 0.002 (11Z,14Z,17Z)-eicosatrienoyl-CoA + 0.002 (13Z)-docosenoyl-CoA + 0.002 (13Z)-eicosenoyl-CoA + 0.002 (13Z)-octadecenoyl-CoA + 0.002 (13Z,16Z)-docosadienoyl-CoA + 0.002 (15Z)-tetracosenoyl-CoA + 0.002 (4Z,7Z,10Z,13Z,16Z)-docosapentaenoyl-CoA + 0.003 (4Z,7Z,10Z,13Z,16Z,19Z)-docosahexaenoyl-CoA + 0.002 (5Z,8Z,11Z)-eicosatrienoyl-CoA + 0.0068 (5Z,8Z,11Z,14Z,17Z)-eicosapentaenoyl-CoA + 0.002 (6Z,9Z)-octadecadienoyl-CoA + 0.002 (6Z,9Z,12Z,15Z)-octadecatetraenoyl-CoA + 0.002 (6Z,9Z,12Z,15Z,18Z)-tetracosapentaenoyl-CoA + 0.002 (6Z,9Z,12Z,15Z,18Z,21Z)-tetracosahexaenoyl-CoA + 0.002 (7Z)-octadecenoyl-CoA + 0.002 (7Z)-tetradecenoyl-CoA + 0.002 (7Z,10Z,13Z,16Z)-docosatetraenoyl-CoA + 0.002 (7Z,10Z,13Z,16Z,19Z)-docosapentaenoyl-CoA + 0.002 (8Z,11Z)-eicosadienoyl-CoA + 0.002 (8Z,11Z,14Z,17Z)-eicosatetraenoyl-CoA + 0.002 (9E)-octadecenoyl-CoA + 0.002 (9E)-tetradecenoyl-CoA + 0.002 (9Z,12Z,15Z,18Z)-tetracosatetraenoyl-CoA + 0.002 (9Z,12Z,15Z,18Z,21Z)-tetracosapentaenoyl-CoA + 0.002 10,13,16,19-docosatetraenoyl-CoA + 0.002 10,13,16-docosatrienoyl-CoA + 0.002 12,15,18,21-tetracosatetraenoyl-CoA + 0.002 13,16,19-docosatrienoyl-CoA + 0.002 5-tetradecenoyl-CoA + 0.0358 7-hexadecenoyl-CoA + 0.002 9-eicosenoyl-CoA + 0.002 9-heptadecenoyl-CoA + 0.0136 arachidonyl-CoA + 0.0453 cis-vaccenoyl-CoA + 0.002 dihomo-gamma-linolenoyl-CoA + 0.002 docosanoyl-CoA + 0.002 eicosanoyl-CoA + 0.002 gamma-linolenoyl-CoA + 0.002 heneicosanoyl-CoA + 0.002 heptadecanoyl-CoA + 0.002 hexacosanoyl-CoA + 0.002 hexacosenoyl-CoA + 0.002 lauroyl-CoA + 0.0075 linolenoyl-CoA + 0.025 linoleoyl-CoA + 0.011 myristoyl-CoA + 0.002 nonadecanoyl-CoA + 0.061 oleoyl-CoA + 0.002 palmitoleoyl-CoA + 0.557 palmitoyl-CoA + 0.002 pentadecanoyl-CoA + 0.138 stearoyl-CoA + 0.002 tetracosanoyl-CoA + 0.002 tricosanoyl-CoA + 0.002 tridecanoyl-CoA → acyl-CoA-LD-SM pool (liver tissue) in the cytosol. HMR_0552, no gene assigned. PMID 16137929.
- 0.0001 (10Z)-heptadecenoyl-CoA + 0.0001 (11Z)-docosenoyl-CoA + 0.0001 (11Z)-eicosenoyl-CoA + 0.0001 (11Z,14Z)-eicosadienoyl-CoA + 0.0001 (11Z,14Z,17Z)-eicosatrienoyl-CoA + 0.0001 (13Z)-docosenoyl-CoA + 0.0001 (13Z)-eicosenoyl-CoA + 0.0001 (13Z)-octadecenoyl-CoA + 0.0001 (13Z,16Z)-docosadienoyl-CoA + 0.0001 (15Z)-tetracosenoyl-CoA + 0.0016 (4Z,7Z,10Z,13Z,16Z)-docosapentaenoyl-CoA + 0.0081 (4Z,7Z,10Z,13Z,16Z,19Z)-docosahexaenoyl-CoA + 0.0001 (5Z,8Z,11Z)-eicosatrienoyl-CoA + 0.0003 (5Z,8Z,11Z,14Z,17Z)-eicosapentaenoyl-CoA + 0.0001 (6Z,9Z)-octadecadienoyl-CoA + 0.0025 (6Z,9Z,12Z,15Z)-octadecatetraenoyl-CoA + 0.0001 (6Z,9Z,12Z,15Z,18Z)-tetracosapentaenoyl-CoA + 0.0001 (6Z,9Z,12Z,15Z,18Z,21Z)-tetracosahexaenoyl-CoA + 0.0001 (7Z)-octadecenoyl-CoA + 0.0001 (7Z)-tetradecenoyl-CoA + 0.0032 (7Z,10Z,13Z,16Z)-docosatetraenoyl-CoA + 0.0018 (7Z,10Z,13Z,16Z,19Z)-docosapentaenoyl-CoA + 0.0001 (8Z,11Z)-eicosadienoyl-CoA + 0.0001 (8Z,11Z,14Z,17Z)-eicosatetraenoyl-CoA + 0.0001 (9E)-octadecenoyl-CoA + 0.0001 (9E)-tetradecenoyl-CoA + 0.0001 (9Z,12Z,15Z,18Z)-tetracosatetraenoyl-CoA + 0.0001 (9Z,12Z,15Z,18Z,21Z)-tetracosapentaenoyl-CoA + 0.0001 10,13,16,19-docosatetraenoyl-CoA + 0.0001 10,13,16-docosatrienoyl-CoA + 0.0001 12,15,18,21-tetracosatetraenoyl-CoA + 0.0001 13,16,19-docosatrienoyl-CoA + 0.0001 5-tetradecenoyl-CoA + 0.0229 7-hexadecenoyl-CoA + 0.0001 9-eicosenoyl-CoA + 0.0001 9-heptadecenoyl-CoA + 0.0521 arachidonyl-CoA + 0.0217 cis-vaccenoyl-CoA + 0.0023 dihomo-gamma-linolenoyl-CoA + 0.0001 docosanoyl-CoA + 0.0001 eicosanoyl-CoA + 0.003 gamma-linolenoyl-CoA + 0.0001 heneicosanoyl-CoA + 0.0001 heptadecanoyl-CoA + 0.0001 hexacosanoyl-CoA + 0.0001 hexacosenoyl-CoA + 0.0001 lauroyl-CoA + 0.0119 linolenoyl-CoA + 0.281 linoleoyl-CoA + 0.0024 myristoyl-CoA + 0.0001 nonadecanoyl-CoA + 0.4226 oleoyl-CoA + 0.0001 palmitoleoyl-CoA + 0.12 palmitoyl-CoA + 0.0001 pentadecanoyl-CoA + 0.0384 stearoyl-CoA + 0.0001 tetracosanoyl-CoA + 0.0001 tricosanoyl-CoA + 0.0001 tridecanoyl-CoA → acyl-CoA-bile-PC pool in the cytosol. HMR_0553, no gene assigned. PMID 3111757.
- cholesterol-ester pool ⇌ 0.0004 cholesterol-ester-10,13,16,19-docosa + 0.0004 cholesterol-ester-10,13,16-docosa + 0.0004 cholesterol-ester-10-hepta + 0.0004 cholesterol-ester-11,14,17-eico + 0.0004 cholesterol-ester-11,14-eicosa + 0.0004 cholesterol-ester-11-docose + 0.0004 cholesterol-ester-11-eico + 0.0004 cholesterol-ester-12,15,18,21-tetracosa + 0.0004 cholesterol-ester-13,16,19-doco + 0.0004 cholesterol-ester-13,16-docosa + 0.0004 cholesterol-ester-13-docose + 0.0004 cholesterol-ester-13-eicose + 0.0004 cholesterol-ester-13-octade + 0.0004 cholesterol-ester-15-tetra + 0.0278 cholesterol-ester-4,7,10,13,16,19-doco + 0.0038 cholesterol-ester-4,7,10,13,16-docosa + 0.0116 cholesterol-ester-5,8,11,14,17-eico + 0.0004 cholesterol-ester-5,8,11-eico + 0.0004 cholesterol-ester-5-tetra + 0.0004 cholesterol-ester-6,9,12,15,18,21-tetra + 0.0004 cholesterol-ester-6,9,12,15,18-tetraco + 0.0025 cholesterol-ester-6,9,12,15-octa + 0.0004 cholesterol-ester-6,9-octa + 0.0059 cholesterol-ester-7,10,13,16,19-docosa + 0.0014 cholesterol-ester-7,10,13,16-docosa + 0.0004 cholesterol-ester-7-hexa + 0.0004 cholesterol-ester-7-octade + 0.0004 cholesterol-ester-7-tetrade + 0.0115 cholesterol-ester-8,11,14,17-eico + 0.0004 cholesterol-ester-8,11-eico + 0.0004 cholesterol-ester-9,12,15,18,21-tetra + 0.0004 cholesterol-ester-9,12,15,18-tetraco + 0.0004 cholesterol-ester-9-eicose + 0.0004 cholesterol-ester-9-heptade + 0.0004 cholesterol-ester-9-octa + 0.0004 cholesterol-ester-9-tetrade + 0.1083 cholesterol-ester-arach + 0.025 cholesterol-ester-cis-vac + 0.0215 cholesterol-ester-dihomo-gamma + 0.0004 cholesterol-ester-docosa + 0.0004 cholesterol-ester-eico + 0.0029 cholesterol-ester-gamma-lin + 0.0004 cholesterol-ester-heneico + 0.0004 cholesterol-ester-hepta + 0.0004 cholesterol-ester-hexacosa + 0.0004 cholesterol-ester-hexecose + 0.0004 cholesterol-ester-laur + 0.1915 cholesterol-ester-lin + 0.0084 cholesterol-ester-linolen + 0.0133 cholesterol-ester-myrist + 0.0004 cholesterol-ester-nanode + 0.1545 cholesterol-ester-ol + 0.222 cholesterol-ester-palm + 0.0219 cholesterol-ester-palmn + 0.0004 cholesterol-ester-penta + 0.1498 cholesterol-ester-stea + 0.0004 cholesterol-ester-tetraco + 0.0004 cholesterol-ester-trico + 0.0004 cholesterol-ester-tridec in the endoplasmic reticulum. cholesterol-ester pool formation and breakdown, no gene assigned.
- 0.19 1,2-diacylglycerol-LD-TAG pool + 0.0014 1-acyl-PE pool + 0.0024 1-radyl-2-acyl-sn-glycero-3-phosphocholine + 0.0006 2-lysolecithin pool + 0.005 cholesterol + 0.34 cholesterol-ester pool + 0.0008 O-1-alk-1-enyl-2-acyl-sn-glycero-3-phosphoethanolamine + 0.0092 PC-LD pool + 0.0034 PE-LD pool + 0.0016 PI pool + 0.0002 PS-LD pool + 0.0004 SM pool + 0.44 TAG-LD pool + 0.005 fatty acid pool → lipid droplet in the cytosol. HMR_0031, encoded by PLIN4 or BSCL2 or PLIN1 or FITM1 or PLIN3 or LOC102124370 or CIDEA or FITM2.
- lipid droplet → 0.19 1,2-diacylglycerol-LD-TAG pool + 0.0014 1-acyl-PE pool + 0.0024 1-radyl-2-acyl-sn-glycero-3-phosphocholine + 0.0006 2-lysolecithin pool + 0.005 cholesterol + 0.34 cholesterol-ester pool + 0.0008 O-1-alk-1-enyl-2-acyl-sn-glycero-3-phosphoethanolamine + 0.0092 PC-LD pool + 0.0034 PE-LD pool + 0.0016 PI pool + 0.0002 PS-LD pool + 0.0004 SM pool + 0.44 TAG-LD pool + 0.005 fatty acid pool in the cytosol. HMR_0032, encoded by PPP1CA or PRKACA or PRKACG or PPP1CC or FABP4 or PPP1CB or PRKACB.

Subsystem: Pool reactions